Phenylalanine, tyrosine and tryptophan biosynthesis - Abyssibius alkaniclasticus
KEGG pathway aalk00400
Organism: Abyssibius alkaniclasticus (Prokaryotes > Bacteria > Alphaproteobacteria > Abyssibius)
Projected from a reference pathway through KEGG orthologs, so not all of it need apply to this organism.
Only part of this genome's gene assignments is listed here.
Class: Metabolism > Amino acid metabolism

Tryptophan biosynthesis, chorismate => tryptophan (module M00023, complete in this genome)
Step 1: Chorismate => Anthranilate. Chorismate + Ammonia <=> Anthranilate + Pyruvate + H2O (R00985, EC 4.1.3.27). Catalysed by anthranilate synthase component I: trpE (LGT41_0012945); anthranilate synthase component II: LGT41_0012955. Alternatively: Chorismate + L-Glutamine <=> Anthranilate + Pyruvate + L-Glutamate (R00986, EC 4.1.3.27). Catalysed by anthranilate synthase component I: trpE; anthranilate synthase component II: LGT41_0012955.
Step 2: Anthranilate <=> N-(5-Phospho-D-ribosyl)anthranilate. N-(5-Phospho-D-ribosyl)anthranilate + Diphosphate <=> Anthranilate + 5-Phospho-alpha-D-ribose 1-diphosphate (R01073, EC 2.4.2.18). Catalysed by anthranilate phosphoribosyltransferase: trpD (LGT41_0012960).
Step 3: N-(5-Phospho-D-ribosyl)anthranilate <=> 1-(2-Carboxyphenylamino)-1-deoxy-D-ribulose 5-phosphate. Reaction R03509.
Step 4: 1-(2-Carboxyphenylamino)-1-deoxy-D-ribulose 5-phosphate <=> Indoleglycerol phosphate. 1-(2-Carboxyphenylamino)-1-deoxy-D-ribulose 5-phosphate <=> Indoleglycerol phosphate + CO2 + H2O (R03508, EC 4.1.1.48). Catalysed by indole-3-glycerol phosphate synthase: trpC (LGT41_0012965).
Step 5: Indoleglycerol phosphate <=> L-Tryptophan. L-Serine + Indoleglycerol phosphate <=> L-Tryptophan + D-Glyceraldehyde 3-phosphate + H2O (R02722, EC 4.2.1.20). Catalysed by tryptophan synthase alpha chain: trpA (LGT41_0006770); tryptophan synthase beta chain: trpB (LGT41_0006700).

Shikimate pathway, phosphoenolpyruvate + erythrose-4P => chorismate (module M00022, complete in this genome)
Step 1: Phosphoenolpyruvate + D-Erythrose 4-phosphate => 2-Dehydro-3-deoxy-D-arabino-heptonate 7-phosphate. Reaction R01826.
Step 2: 2-Dehydro-3-deoxy-D-arabino-heptonate 7-phosphate => 3-Dehydroquinate. 2-Dehydro-3-deoxy-D-arabino-heptonate 7-phosphate <=> 3-Dehydroquinate + Orthophosphate (R03083, EC 4.2.3.4). Catalysed by 3-dehydroquinate synthase: aroB (LGT41_0011605).
Step 3: 3-Dehydroquinate <=> 3-Dehydroshikimate. 3-Dehydroquinate <=> 3-Dehydroshikimate + H2O (R03084, EC 4.2.1.10). Catalysed by 3-dehydroquinate dehydratase II: aroQ (LGT41_0004365).
Step 4: 3-Dehydroshikimate <=> Shikimate. Reaction R02413.
Step 5: Shikimate => Shikimate 3-phosphate. Reaction R02412.
Step 6: Shikimate 3-phosphate <=> 5-O-(1-Carboxyvinyl)-3-phosphoshikimate. Phosphoenolpyruvate + Shikimate 3-phosphate <=> Orthophosphate + 5-O-(1-Carboxyvinyl)-3-phosphoshikimate (R03460, EC 2.5.1.19). Catalysed by 3-phosphoshikimate 1-carboxyvinyltransferase: aroA (LGT41_0006665).
Step 7: 5-O-(1-Carboxyvinyl)-3-phosphoshikimate => Chorismate. 5-O-(1-Carboxyvinyl)-3-phosphoshikimate <=> Chorismate + Orthophosphate (R01714, EC 4.2.3.5). Catalysed by chorismate synthase: aroC (LGT41_0000255).

Tyrosine biosynthesis, chorismate => HPP => tyrosine (module M00025, partly present)
Step 1: Chorismate <=> Prephenate. Reaction R01715.
Step 2: Prephenate <=> 3-(4-Hydroxyphenyl)pyruvate. Prephenate + NAD+ <=> 3-(4-Hydroxyphenyl)pyruvate + CO2 + NADH + H+ (R01728, EC 1.3.1.12). Catalysed by cyclohexadieny/prephenate dehydrogenase: LGT41_0001735.
Step 3: 3-(4-Hydroxyphenyl)pyruvate <=> L-Tyrosine. L-Tyrosine + 2-Oxoglutarate <=> 3-(4-Hydroxyphenyl)pyruvate + L-Glutamate (R00734, EC 2.6.1.57). Catalysed by aromatic-amino-acid transaminase: LGT41_0006500.

Tyrosine biosynthesis, chorismate => arogenate => tyrosine (module M00040, partly present)
Step 1: Chorismate <=> Prephenate. Reaction R01715.
Step 2: Prephenate => L-Arogenate. Oxaloacetate + L-Arogenate <=> L-Aspartate + Prephenate (R01731, EC 2.6.1.57). Catalysed by aromatic-amino-acid transaminase: LGT41_0006500.
Step 3: L-Arogenate => L-Tyrosine. L-Arogenate + NAD+ <=> L-Tyrosine + CO2 + NADH + H+ (R00732, EC 1.3.1.43). Catalysed by cyclohexadieny/prephenate dehydrogenase: LGT41_0001735.

Further reactions
Phenylpyruvate <=> L-Phenylalanine. L-Phenylalanine + 2-Oxoglutarate <=> Phenylpyruvate + L-Glutamate (R00694, EC 2.6.1.57). Catalysed by aromatic-amino-acid transaminase: LGT41_0006500.
Indoleglycerol phosphate <=> Indole. Indoleglycerol phosphate <=> Indole + D-Glyceraldehyde 3-phosphate (R02340, EC 4.2.1.20). Catalysed by tryptophan synthase alpha chain: trpA; tryptophan synthase beta chain: trpB.
Indole => L-Tryptophan. L-Serine + Indole <=> L-Tryptophan + H2O (R00674, EC 4.2.1.20). Catalysed by tryptophan synthase alpha chain: trpA; tryptophan synthase beta chain: trpB.

Modules complete in this genome
Shikimate pathway, phosphoenolpyruvate + erythrose-4P => chorismate (M00022)
Tryptophan biosynthesis, chorismate => tryptophan (M00023)
Phenylalanine biosynthesis, chorismate => phenylpyruvate => phenylalanine (M00024)
